L-histidine biosynthesis in Streptomyces melanosporofaciens

Class: Amino-acid biosynthesis. Proteins placed by automatic annotation (unreviewed entries).

Sub-pathway: L-histidine from 5-phospho-alpha-D-ribose 1-diphosphate
Step 1 of 9: ATP phosphoribosyltransferase (EC 2.4.2.17). Genes: hisG (SAMN04490356_6144, A0A1H4WMJ0)
  1-(5-phospho-beta-D-ribosyl)-ATP + diphosphate = 5-phospho-alpha-D-ribose 1-diphosphate + ATP [RHEA:18473]
Step 2 of 9: phosphoribosyl-ATP diphosphatase (EC 3.6.1.31). Genes: hisE (SAMN04490356_6143, A0A1H4WKW2)
  1-(5-phospho-beta-D-ribosyl)-ATP + H2O = 1-(5-phospho-beta-D-ribosyl)-5'-AMP + diphosphate + H(+) [RHEA:22828]
Step 3 of 9: phosphoribosyl-AMP cyclohydrolase (EC 3.5.4.19); phosphoribosyl-ATP diphosphatase (EC 3.6.1.31). Genes: hisI (SAMN04490356_1449, A0A1H4LQA1)
  1-(5-phospho-beta-D-ribosyl)-5'-AMP + H2O = 1-(5-phospho-beta-D-ribosyl)-5-[(5-phospho-beta-D-ribosylamino)methylideneamino]imidazole-4-carboxamide [RHEA:20049]
  1-(5-phospho-beta-D-ribosyl)-ATP + H2O = 1-(5-phospho-beta-D-ribosyl)-5'-AMP + diphosphate + H(+) [RHEA:22828]
Step 4 of 9: 1-(5-phosphoribosyl)-5-[(5-phosphoribosylamino)methylideneamino]imidazole-4-carboxamide isomerase (EC 5.3.1.16); phosphoribosylanthranilate isomerase (EC 5.3.1.24). Genes: priA (SAMN04490356_1463, A0A1H4LQZ6)
  1-(5-phospho-beta-D-ribosyl)-5-[(5-phospho-beta-D-ribosylamino)methylideneamino]imidazole-4-carboxamide = 5-[(5-phospho-1-deoxy-D-ribulos-1-ylimino)methylamino]-1-(5-phospho-beta-D-ribosyl)imidazole-4-carboxamide [RHEA:15469]
  N-(5-phospho-beta-D-ribosyl)anthranilate = 1-(2-carboxyphenylamino)-1-deoxy-D-ribulose 5-phosphate [RHEA:21540]
Step 5 of 9: imidazole glycerol-phosphate synthase (EC 4.3.2.10). Genes: hisF (SAMN04490356_1461, A0A1H4LR79)
  5-[(5-phospho-1-deoxy-D-ribulos-1-ylimino)methylamino]-1-(5-phospho-beta-D-ribosyl)imidazole-4-carboxamide + L-glutamine = D-erythro-1-(imidazol-4-yl)glycerol 3-phosphate + 5-amino-1-(5-phospho-beta-D-ribosyl)imidazole-4-carboxamide + L-glutamate + H(+) [RHEA:24793]
Step 5 of 9: imidazole glycerol-phosphate synthase (EC 4.3.2.10); glutaminase (EC 3.5.1.2). Genes: hisH (SAMN04490356_1464, A0A1H4LQY3)
  5-[(5-phospho-1-deoxy-D-ribulos-1-ylimino)methylamino]-1-(5-phospho-beta-D-ribosyl)imidazole-4-carboxamide + L-glutamine = D-erythro-1-(imidazol-4-yl)glycerol 3-phosphate + 5-amino-1-(5-phospho-beta-D-ribosyl)imidazole-4-carboxamide + L-glutamate + H(+) [RHEA:24793]
  L-glutamine + H2O = L-glutamate + NH4(+) [RHEA:15889]
Step 6 of 9: imidazoleglycerol-phosphate dehydratase (EC 4.2.1.19). Genes: hisB (SAMN04490356_1467, A0A1H4LSU7)
  D-erythro-1-(imidazol-4-yl)glycerol 3-phosphate = 3-(imidazol-4-yl)-2-oxopropyl phosphate + H2O [RHEA:11040]
Step 7 of 9: histidinol-phosphate transaminase (EC 2.6.1.9). Genes: hisC (SAMN04490356_1468, A0A1H4LRQ2)
  L-histidinol phosphate + 2-oxoglutarate = 3-(imidazol-4-yl)-2-oxopropyl phosphate + L-glutamate [RHEA:23744]
Step 8 of 9: histidinol-phosphatase (EC 3.1.3.15). Genes: SAMN04490356_4655 (A0A1H4TL22)
  L-histidinol phosphate + H2O = L-histidinol + phosphate [RHEA:14465]
Step 9 of 9: histidinol dehydrogenase (EC 1.1.1.23). Genes: hisD (SAMN04490356_1469, A0A1H4LRN5)
  L-histidinol + 2 NAD(+) + H2O = L-histidine + 2 NADH + 3 H(+) [RHEA:20641]

Not placed at a step:
Other members. Genes: SAMN04490356_8075 (A0A1H4ZXA2)
